Organism: Solanum melongena
Source: EggplantCyc enzyme list, placed on PMN pathways by enzyme name (computationally predicted pathway/genome database)

Reactions in order:
1. chorismate => isochorismate (EC 5.4.4.2)
   enzyme: isochorismate synthase, encoded by SME2.5_00386.1_G00009.1
2. H+ + isochorismate + 2-oxoglutarate => (1R,2S,5S,6S)-2-succinyl-5-enolpyruvyl-6-hydroxycyclohex-3-ene-1-carboxylate + CO2 (EC 2.2.1.9)
   enzyme: 2-succinyl-5-enolpyruvyl-6-hydroxy-3-cyclohexene-1-carboxylate synthase, encoded by SME2.5_01579.1_G00001.1, SME2.5_01579.1_G00004.1
3. (1R,2S,5S,6S)-2-succinyl-5-enolpyruvyl-6-hydroxycyclohex-3-ene-1-carboxylate => (1R,6R)-6-hydroxy-2-succinylcyclohexa-2,4-diene-1-carboxylate + pyruvate (EC 4.2.99.20)
   enzyme: (1R,6R)-2-succinyl-6-hydroxy-2,4-cyclohexadiene-1-carboxylate synthase, encoded by SME2.5_01579.1_G00001.1, SME2.5_01579.1_G00004.1
4. (1R,6R)-6-hydroxy-2-succinylcyclohexa-2,4-diene-1-carboxylate => 2-succinylbenzoate + H2O (EC 4.2.1.113)
   enzyme: o-succinylbenzoate synthase, encoded by SME2.5_01579.1_G00001.1, SME2.5_01579.1_G00004.1
5. 2-succinylbenzoate + coenzyme A + ATP => 4-(2'-carboxyphenyl)-4-oxobutyryl-CoA + AMP + diphosphate (EC 6.2.1.26)
   no enzyme is linked to this step in the database
6. H+ + 4-(2'-carboxyphenyl)-4-oxobutyryl-CoA => 1,4-dihydroxy-2-naphthoyl-CoA + H2O (EC 4.1.3.36)
   enzyme: 1,4-dihydroxy-2-naphthoyl-CoA synthase, encoded by SME2.5_07547.1_G00007.1
7. 1,4-dihydroxy-2-naphthoyl-CoA + H2O => H+ + 1,4-dihydroxy-2-naphthoate + coenzyme A (EC 3.1.2.28)
   enzyme: 1,4-dihydroxy-2-naphthoyl-CoA hydrolase, encoded by SME2.5_00917.1_G00010.1, SME2.5_01579.1_G00001.1, SME2.5_01579.1_G00004.1, SME2.5_00024.1_G00019.1

Genes (6): SME2.5_00386.1_G00009.1, SME2.5_01579.1_G00001.1, SME2.5_01579.1_G00004.1, SME2.5_07547.1_G00007.1, SME2.5_00917.1_G00010.1, SME2.5_00024.1_G00019.1

Pathway name: 2-carboxy-1,4-naphthoquinol biosynthesis

Identifier: PWY-5837
Pathway class: 1,4-Dihydroxy-2-Naphthoate Biosynthesis
Part of: superpathway of phylloquinol biosynthesis
Linked pathways: 1,4-dihydroxy-2-naphthoate -> demethylmenaquinol-8 biosynthesis I
Evidence in the reference record: experimental

Summary (from the reference record of this pathway):
2-carboxy-1,4-naphthoquinol is a branch point metabolite leading to the biosynthesis of menaquinone (vitamin K2, in bacteria), phylloquinone (vitamin K1 in plants), and many plant pigments, including some two-ring naphthoquinones (such as lawsone and juglone) and the three-ring anthraquinones (such as alizarin and munjistin). These pigments are mostly found in Rubiaceae, where at least some of them are phytoalexins involved in plant defense. Many of these pigments were used as dyes since the early human history. The benzenoid ring (or A ring) of 1,4-dihydroxy-2-naphthoate is derived from chorismate, derived via the shikimate pathway. The quinone ring (or B ring) is formed by addition of 2-oxoglutarate.
